7-cyano-7-deazaguanine biosynthesis in Sphingomonas koreensis

Class: Purine metabolism. Proteins placed by automatic annotation (unreviewed entries).

Member: 6-carboxytetrahydropterin synthase (EC 4.1.2.50). Genes: BRX40_06540 (A0A1L6J8I0)
  7,8-dihydroneopterin 3'-triphosphate + H2O = 6-carboxy-5,6,7,8-tetrahydropterin + triphosphate + acetaldehyde + 2 H(+) [RHEA:27966]
Member: 7-carboxy-7-deazaguanine synthase (EC 4.3.99.3). Genes: queE (BRX40_06545, A0A1L6J8H0), queE (BRX40_20435, A0A1L6JEY8)
  6-carboxy-5,6,7,8-tetrahydropterin + H(+) = 7-carboxy-7-carbaguanine + NH4(+) [RHEA:27974]
Member: 7-cyano-7-deazaguanine synthase (EC 6.3.4.20). Genes: queC (BRX40_06535, A0A1L6J8A5), queC (BRX40_20440, A0A1L6JEX4)
  7-carboxy-7-carbaguanine + NH4(+) + 2 ATP = 7-cyano-7-carbaguanine + 2 AMP + 2 diphosphate + 2 H(+) [RHEA:27982]
